Organism: Triticum aestivum
Source: MapMan bin assignment (PLAZA 5.0)

Genes assigned to this bin (3):
- TraesCS2D03G0497200
- TraesCS2B03G0612700
- TraesCS2A03G0509300

MapMan bin: Cellular respiration > oxidative phosphorylation > NADH dehydrogenase complex > non-core modules > component NDUFC2
Identifier: 2.4.1.4.7
Parent bin: Cellular respiration > oxidative phosphorylation > NADH dehydrogenase complex > non-core modules
